L-histidine biosynthesis in Slackia piriformis YIT 12062

Class: Amino-acid biosynthesis. Proteins placed by automatic annotation (unreviewed entries).

Sub-pathway: L-histidine from 5-phospho-alpha-D-ribose 1-diphosphate
Step 2 of 9: phosphoribosyl-ATP diphosphatase (EC 3.6.1.31). Genes: hisE (HMPREF9451_00444, K0YYU7)
  1-(5-phospho-beta-D-ribosyl)-ATP + H2O = 1-(5-phospho-beta-D-ribosyl)-5'-AMP + diphosphate + H(+) [RHEA:22828]
Step 3 of 9: phosphoribosyl-AMP cyclohydrolase (EC 3.5.4.19); phosphoribosyl-ATP diphosphatase (EC 3.6.1.31). Genes: hisI (HMPREF9451_00443, K0YN64)
  1-(5-phospho-beta-D-ribosyl)-5'-AMP + H2O = 1-(5-phospho-beta-D-ribosyl)-5-[(5-phospho-beta-D-ribosylamino)methylideneamino]imidazole-4-carboxamide [RHEA:20049]
  1-(5-phospho-beta-D-ribosyl)-ATP + H2O = 1-(5-phospho-beta-D-ribosyl)-5'-AMP + diphosphate + H(+) [RHEA:22828]
Step 4 of 9: 1-(5-phosphoribosyl)-5-[(5-phosphoribosylamino)methylideneamino]imidazole-4-carboxamide isomerase (EC 5.3.1.16). Genes: hisA (HMPREF9451_00441, K0YMY3)
  1-(5-phospho-beta-D-ribosyl)-5-[(5-phospho-beta-D-ribosylamino)methylideneamino]imidazole-4-carboxamide = 5-[(5-phospho-1-deoxy-D-ribulos-1-ylimino)methylamino]-1-(5-phospho-beta-D-ribosyl)imidazole-4-carboxamide [RHEA:15469]
Step 5 of 9: imidazole glycerol-phosphate synthase (EC 4.3.2.10). Genes: hisF (HMPREF9451_00442, K0YMG1)
  5-[(5-phospho-1-deoxy-D-ribulos-1-ylimino)methylamino]-1-(5-phospho-beta-D-ribosyl)imidazole-4-carboxamide + L-glutamine = D-erythro-1-(imidazol-4-yl)glycerol 3-phosphate + 5-amino-1-(5-phospho-beta-D-ribosyl)imidazole-4-carboxamide + L-glutamate + H(+) [RHEA:24793]
Step 5 of 9: imidazole glycerol-phosphate synthase (EC 4.3.2.10); glutaminase (EC 3.5.1.2). Genes: hisH (HMPREF9451_00440, K0ZBJ2)
  5-[(5-phospho-1-deoxy-D-ribulos-1-ylimino)methylamino]-1-(5-phospho-beta-D-ribosyl)imidazole-4-carboxamide + L-glutamine = D-erythro-1-(imidazol-4-yl)glycerol 3-phosphate + 5-amino-1-(5-phospho-beta-D-ribosyl)imidazole-4-carboxamide + L-glutamate + H(+) [RHEA:24793]
  L-glutamine + H2O = L-glutamate + NH4(+) [RHEA:15889]
Step 6 of 9: imidazoleglycerol-phosphate dehydratase (EC 4.2.1.19). Genes: hisB (HMPREF9451_00439, K0YYU3)
  D-erythro-1-(imidazol-4-yl)glycerol 3-phosphate = 3-(imidazol-4-yl)-2-oxopropyl phosphate + H2O [RHEA:11040]
Step 7 of 9: histidinol-phosphate transaminase (EC 2.6.1.9). Genes: hisC (HMPREF9451_00438, K0YN59)
  L-histidinol phosphate + 2-oxoglutarate = 3-(imidazol-4-yl)-2-oxopropyl phosphate + L-glutamate [RHEA:23744]
Step 8 of 9: histidinol-phosphatase (EC 3.1.3.15). Genes: HMPREF9451_00683 (K0YM40), HMPREF9451_00445 (K0ZBJ8)
  L-histidinol phosphate + H2O = L-histidinol + phosphate [RHEA:14465]
Step 9 of 9: histidinol dehydrogenase (EC 1.1.1.23). Genes: hisD (HMPREF9451_00437, K0YMF8)
  L-histidinol + 2 NAD(+) + H2O = L-histidine + 2 NADH + 3 H(+) [RHEA:20641]

Not placed at a step:
Other members. Genes: hisZ (HMPREF9451_00436, K0YMX7)
